One subsystem of EMBL GEMs Desulfitibacter alkalitolerans DSM 16504, a genome-scale metabolic model of Desulfitibacter alkalitolerans DSM 16504: 11 reactions and 9 genes.
The model file names no subsystems; reactions are grouped by the subsystem or pathway that their identifiers have in BiGG, VMH, KEGG or MetaCyc, so a group may be only a fragment of its pathway.

- N2-Acetyl-L-ornithine + H2O → Acetate + L Ornithine in the cytosol. Acetylornithine deacetylase (EC 3.5.1.14, 3.5.1.16), encoded by WP_028308995.1.
- Carbamoyl phosphate + L Ornithine ⇌ L-Citrulline + H+ + Phosphate in the cytosol. Ornithine carbamoyltransferase (EC 2.1.3.3), encoded by WP_035268093.1.
- (R)-2,3-Dihydroxy-3-methylpentanoate → H2O + R 2 Oxo 3 methylpentanoate in the cytosol. Dihydroxy acid dehydratase  2 3 dihydroxy 3 methylpentanoate, encoded by WP_051533925.1.
- H2O + L-Isoleucine + Nicotinamide adenine dinucleotide ⇌ H+ + Nicotinamide adenine dinucleotide - reduced + Ammonium + R 2 Oxo 3 methylpentanoate in the cytosol. Isoleucine dehydrogenase (EC 1.4.1.20, 1.4.1.9), encoded by WP_028306392.1.
- L-Glutamate + 3-(Imidazol-4-yl)-2-oxopropyl phosphate → 2-Oxoglutarate + H+ + L-Histidinol phosphate in the cytosol. Histidinol phosphate transaminase (EC 2.6.1.9), encoded by WP_035268857.1.
- H2O + 4-Imidazolone-5-propanoate → N-Formimidoyl-L-glutamate in the cytosol. Imidazolonepropionase (EC 3.5.2, 3.5.2.7), encoded by WP_028308530.1.
- H+ + H2O + 1-(5-Phosphoribosyl)-AMP → 1-(5-Phosphoribosyl)-5-[(5-phosphoribosylamino)methylideneamino]imidazole-4-carboxamide in the cytosol. Phosphoribosyl AMP cyclohydrolase (EC 3.5.4.19), encoded by WP_028306926.1.
- O-Succinyl-L-homoserine + Methanethiol → H+ + L-Methionine + Succinate in the cytosol. O succinylhomoserine lyase  methanethiol (EC 4.2.99.9), no gene assigned.
- Hydrogen peroxide + L-Methionine → H2O + L Methionine S oxide in the cytosol. L methionine S oxide reductase  H2O2, encoded by WP_028306740.1.
- Reduced thioredoxin + L Methionine S oxide → H2O + L-Methionine + Oxidized thioredoxin in the cytosol. L methionine S oxide reductase  trdrd (EC 1.8.4.13, 1.8.4.14), encoded by WP_028306740.1.
- L-Aspartate + 2-keto-4-methylthiobutyrate → L-Methionine + Oxaloacetate in the cytosol. 2 keto 4 methylthiobutyrate transamination, encoded by WP_035269333.1.

Subsystem: Amino acids and related molecules